Organism: Tripterygium wilfordii
Source: MapMan bin assignment (PLAZA 5.0)

Genes assigned to this bin (1):
- TWI79G1045

MapMan bin: Protein translocation > chloroplast > inner envelope Sec2 post-import insertion system > component SecE2
Identifier: 23.1.4.3
Parent bin: Protein translocation > chloroplast > inner envelope Sec2 post-import insertion system
